One subsystem of AGORA2 Paenibacillus ihumii DSM 100664, a genome-scale metabolic model of Paenibacillus ihumii DSM 100664, version 2.01: 24 reactions and 19 genes.
Reactions are grouped by the subsystem they have in other AGORA2 strains.

1. (R)-2,3-Dihydroxy-3-methylpentanoate:NADP+ oxidoreductase, EC 1.1.1.86
   (R)-2,3-Dihydroxy-3-methylpentanoate + NADP+ ⇌ (R)-3-Hydroxy-3-methyl-2-oxopentanoate + H+ + NADPH  (cytoplasm)
   Genes: BN2762_RS22210

2. dihydroxy-acid dehydratase (2,3-dihydroxy-3-methylbutanoate), EC 4.2.1.9
   (R)-2,3-Dihydroxy-3-methylbutanoate → 3-methyl-2-oxobutanoate + H2O  (cytoplasm)
   Genes: BN2762_RS00865

3. Branched-chain alpha-keto acid dehydrogenase, E1 component, beta subunit (EC 1.2.4.4)
   3-methyl-2-oxobutanoate + H+ + Thiamine diphosphate → 2-Methyl-1-hydroxypropyl-TPP + CO2  (cytoplasm)
   Genes: BN2762_RS14785 and BN2762_RS14790

4. LPAMMPT, EC 1.2.4.4
   2-Methyl-1-hydroxypropyl-TPP + lipoamide ⇌ S-(2-Methylpropanoyl)-dihydrolipoamide + Thiamine diphosphate  (cytoplasm)
   Genes: BN2762_RS14790 and BN2762_RS14785

5. 3 methyl 2 oxopentanoate decarboxylase, EC 1.2.4.4
   3-methyl-2-oxopentanoate + H+ + Thiamine diphosphate → 2-Methyl-1-hydroxybutyl-TPP + CO2  (cytoplasm)
   Genes: BN2762_RS14785 and BN2762_RS14790

6. LPAMMBT2, EC 1.2.4.4
   2-Methyl-1-hydroxybutyl-TPP + lipoamide ⇌ S-(2-Methylbutanoyl)-dihydrolipoamide + Thiamine diphosphate  (cytoplasm)
   Genes: BN2762_RS14785 and BN2762_RS14790

7. 4-methyl-2-oxopentanoate decarboxylase, EC 1.2.4.4
   4-methyl-2-oxopentanoate + H+ + Thiamine diphosphate → 3-Methyl-1-hydroxybutyl-TPP + CO2  (cytoplasm)
   Genes: BN2762_RS14790 and BN2762_RS14785

8. LPAMMBT, EC 1.2.4.4
   3-Methyl-1-hydroxybutyl-TPP + lipoamide ⇌ S-(3-Methylbutanoyl)-dihydrolipoamide + Thiamine diphosphate  (cytoplasm)
   Genes: BN2762_RS14790 and BN2762_RS14785

9. (S)-2-Aceto-2-hydroxybutanoate pyruvate-lyase (carboxylating), EC 2.2.1.6
   2-Oxobutanoate + Hydroxy ethyl Thiamin diphosphate ⇌ (S)-2-Aceto-2-hydroxybutanoate + Thiamine diphosphate  (cytoplasm)
   Genes: BN2762_RS22220 and BN2762_RS22215

10. pyruvatethiamin diphosphate acetaldehydetransferase, EC 2.2.1.6
   H+ + Pyruvate + Thiamine diphosphate → CO2 + Hydroxy ethyl Thiamin diphosphate  (cytoplasm)
   Genes: (BN2762_RS22215 and BN2762_RS22220) or (BN2762_RS16435 and BN2762_RS16440)

11. Lipoamide synthase, EC 1.2.4.1
   S-Acetyldihydrolipoamide + Thiamine diphosphate → Hydroxy ethyl Thiamin diphosphate + lipoamide  (cytoplasm)
   Genes: BN2762_RS16440 and BN2762_RS16435

12. 3-methyl-2-oxobutanoate synthase, EC 2.3.3.13, 4.1.3.12
   3-Carboxy-3-hydroxy-4-methylpentanoate + CoA + H+ ⇌ 3-methyl-2-oxobutanoate + Acetyl-CoA + H2O  (cytoplasm)
   Genes: BN2762_RS20805 or BN2762_RS20615

13. Valine Transaminase, EC 2.6.1.42, 2.6.1.6
   2-Oxoglutarate + L-valine ⇌ 3-methyl-2-oxobutanoate + L-glutamate  (cytoplasm)
   Genes: BN2762_RS02840 or BN2762_RS15620 or BN2762_RS21430

14. Isoleucine Transaminase, EC 2.6.1.42
   2-Oxoglutarate + L-isoleucine ⇌ 3-methyl-2-oxopentanoate + L-glutamate  (cytoplasm)
   Genes: BN2762_RS02840 or BN2762_RS21430 or BN2762_RS15620

15. Leucine Transaminase, EC 2.6.1.42, 2.6.1.6, 2.6.1.67
   2-Oxoglutarate + L-leucine ⇌ 4-methyl-2-oxopentanoate + L-glutamate  (cytoplasm)
   Genes: BN2762_RS02840 or BN2762_RS21430 or BN2762_RS15620

16. Dihydroxy-acid dehydratase (2,3-dihydroxy-3-methylpentanoate), EC 4.2.1.9
   (R)-2,3-Dihydroxy-3-methylpentanoate → 3-methyl-2-oxopentanoate + H2O  (cytoplasm)
   Genes: BN2762_RS00865

17. 3 hydroxyisobutyrate dehydrogenase, EC 1.1.1.31
   3-hydroxy-2-methylpropanoate + NAD+ → 2-methyl-3-oxopropanoate + H+ + NADH  (cytoplasm)
   Genes: BN2762_RS15385

18. (2R,3S)-3-methylmalate:NAD+ oxidoreductase
   D-erythro-3-Methylmalate + NAD+ → 2-Oxobutanoate + CO2 + NADH  (cytoplasm)
   Genes: BN2762_RS22200

19. 3-isopropylmalate dehydrogenase (EC 1.1.1.85)
   3-Carboxy-2-hydroxy-4-methylpentanoate + NAD+ ⇌ 3-Carboxy-4-methyl-2-oxopentanoate + H+ + NADH  (cytoplasm)
   Genes: BN2762_RS22200

20. 3-isopropylmalate dehydratase, EC 4.2.1.33
   3-Carboxy-2-hydroxy-4-methylpentanoate ⇌ 2-Isopropylmaleate + H2O  (cytoplasm)
   Genes: BN2762_RS15495 or (BN2762_RS15495 and BN2762_RS15490) or BN2762_RS15490

21. 2-isopropylmalate hydratase, EC 4.2.1.33
   2-Isopropylmaleate + H2O ⇌ 3-Carboxy-3-hydroxy-4-methylpentanoate  (cytoplasm)
   Genes: BN2762_RS15495 or (BN2762_RS15490 and BN2762_RS15495) or BN2762_RS15490

22. ketol-acid reductoisomerase (2,3-dihydroxy-3-methylbutanoate), EC 1.1.1.86
   (R)-2,3-Dihydroxy-3-methylbutanoate + NADP+ ⇌ (S)-2-Acetolactate + H+ + NADPH  (cytoplasm)
   Genes: BN2762_RS22210

23. ketol-acid reductoisomerase (2,3-dihydroxy-3-methylbutanoate), EC 1.1.1.86
   (R)-2,3-Dihydroxy-3-methylbutanoate + NADP+ ⇌ 2-Oxo-3-hydroxyisovalerate + H+ + NADPH  (cytoplasm)
   Genes: BN2762_RS22210

24. 2-Methylacetyl-CoA thiolase, EC 2.3.1.16
   2-methylacetoacetyl-CoA(4-) + CoA → Acetyl-CoA + Propanoyl-CoA  (cytoplasm)
   Genes: BN2762_RS16820 or BN2762_RS18065

Genes: BN2762_RS22210, BN2762_RS14785, BN2762_RS14790, BN2762_RS20805, BN2762_RS20615, BN2762_RS22220, BN2762_RS22215, BN2762_RS16435, BN2762_RS16440, BN2762_RS00865, BN2762_RS15385, BN2762_RS02840, BN2762_RS21430, BN2762_RS15620, BN2762_RS22200, BN2762_RS15495, BN2762_RS15490, BN2762_RS16820, BN2762_RS18065

Subsystem: Valine, leucine, and isoleucine metabolism